Protoporphyrin-IX biosynthesis in Zasmidium cellare ATCC 36951

Class: Porphyrin-containing compound metabolism. Proteins placed by automatic annotation (unreviewed entries).

Sub-pathway: 5-aminolevulinate from glycine
Step 1 of 1: 5-aminolevulinate synthase (EC 2.3.1.37). Genes: M409DRAFT_68405 (A0A6A6CCP2)
  succinyl-CoA + glycine + H(+) = 5-aminolevulinate + CO2 + CoA [RHEA:12921]

Sub-pathway: coproporphyrinogen-III from 5-aminolevulinate
Step 1 of 4: porphobilinogen synthase (EC 4.2.1.24). Genes: M409DRAFT_37526 (A0A6A6C379)
  2 5-aminolevulinate = porphobilinogen + 2 H2O + H(+) [RHEA:24064]
Step 2 of 4: hydroxymethylbilane synthase (EC 2.5.1.61). Genes: M409DRAFT_69746 (A0A6A6C2N8)
  4 porphobilinogen + H2O = hydroxymethylbilane + 4 NH4(+) [RHEA:13185]
Step 4 of 4: uroporphyrinogen decarboxylase (EC 4.1.1.37). Genes: M409DRAFT_56969 (A0A6A6C9J7)
  uroporphyrinogen III + 4 H(+) = coproporphyrinogen III + 4 CO2 [RHEA:19865]
  uroporphyrinogen I + 4 H(+) = coproporphyrinogen I + 4 CO2 [RHEA:31239]

Sub-pathway: protoporphyrin-IX from protoporphyrinogen-IX
Step 1 of 1: protoporphyrinogen oxidase (EC 1.3.3.4). Genes: M409DRAFT_15999 (A0A6A6D3U5)
  protoporphyrinogen IX + 3 O2 = protoporphyrin IX + 3 H2O2 [RHEA:25576]

Not placed at a step:
Other members. Genes: M409DRAFT_65619 (A0A6A6CRH6), M409DRAFT_48989 (A0A6A6D4X7)
